# Carbohydrate metabolism

Organism: Panicum hallii
Source: MapMan bin assignment (PLAZA 5.0)

Carbohydrate metabolism > sucrose metabolism (59):
- Pahal.1G004700
- Pahal.1G013200
- Pahal.1G021300
- Pahal.1G064400
- Pahal.1G195000
- Pahal.1G252700
- Pahal.1G255600
- Pahal.1G262700
- Pahal.1G456100
- Pahal.1G460700
- Pahal.2G360000
- Pahal.3G069800
- Pahal.3G115900
- Pahal.3G116000
- Pahal.3G131900
- Pahal.3G143300
- Pahal.3G208700
- Pahal.3G262500
- Pahal.3G303300
- Pahal.4G004100
- Pahal.4G070200
- Pahal.4G087000
- Pahal.4G266900
- Pahal.4G294500
- Pahal.5G007000
- Pahal.5G024200
- Pahal.5G042200
- Pahal.5G052200
- Pahal.5G059800
- Pahal.5G078100
- Pahal.5G094900
- Pahal.5G164000
- Pahal.5G176500
- Pahal.5G373100
- Pahal.5G378100
- Pahal.5G473400
- Pahal.5G504900
- Pahal.5G538700
- Pahal.6G011200
- Pahal.6G124600
- Pahal.7G138300
- Pahal.7G140100
- Pahal.7G140200
- Pahal.7G140400
- Pahal.7G152100
- Pahal.7G234500
- Pahal.7G327600
- Pahal.7G327700
- Pahal.7G327800
- Pahal.7G327900
- Pahal.8G046600
- Pahal.8G073100
- Pahal.9G067300
- Pahal.9G098300
- Pahal.9G116100
- Pahal.9G436800
- Pahal.9G472900
- Pahal.9G487300
- Pahal.9G501200

Carbohydrate metabolism > gluconeogenesis (6):
Pahal.2G394600 Pahal.3G262500 Pahal.3G285100 Pahal.5G078100 Pahal.9G416400 Pahal.9G527500

Carbohydrate metabolism > fermentation (11):
- Pahal.1G004300
- Pahal.1G004400
- Pahal.1G393000
- Pahal.2G499100
- Pahal.3G244900
- Pahal.4G168400
- Pahal.5G483200
- Pahal.6G207800
- Pahal.8G107300
- Pahal.8G107400
- Pahal.9G501600

Carbohydrate metabolism > plastidial glycolysis (17):
Pahal.2G248400 Pahal.5G219300 Pahal.3G229000 Pahal.1G051900 Pahal.1G398800 Pahal.6G215300 Pahal.2G051600 Pahal.5G450600 Pahal.3G043900 Pahal.9G377100 Pahal.8G045200 Pahal.9G256100 Pahal.2G345400 Pahal.4G260100 Pahal.2G264700 Pahal.9G139000 Pahal.9G051800

Carbohydrate metabolism > nucleotide sugar biosynthesis (56):
- Pahal.1G032400
- Pahal.1G097800
- Pahal.1G097900
- Pahal.1G347000
- Pahal.1G372900
- Pahal.1G427800
- Pahal.2G007400
- Pahal.2G022600
- Pahal.2G024600
- Pahal.2G228300
- Pahal.2G312800
- Pahal.2G322300
- Pahal.2G339100
- Pahal.2G441200
- Pahal.2G481400
- Pahal.3G017300
- Pahal.3G068900
- Pahal.3G097300
- Pahal.3G151900
- Pahal.3G311700
- Pahal.4G023700
- Pahal.4G025100
- Pahal.4G063300
- Pahal.4G063400
- Pahal.4G111100
- Pahal.4G334500
- Pahal.5G004300
- Pahal.5G091700
- Pahal.5G098900
- Pahal.5G388600
- Pahal.5G393500
- Pahal.5G521100
- Pahal.6G024100
- Pahal.6G067800
- Pahal.6G116600
- Pahal.6G174500
- Pahal.6G249000
- Pahal.6G273800
- Pahal.7G284500
- Pahal.7G289600
- Pahal.7G292800
- Pahal.7G324700
- Pahal.8G019500
- Pahal.8G051400
- Pahal.9G081300
- Pahal.9G169500
- Pahal.9G170900
- Pahal.9G496000
- Pahal.9G509800
- Pahal.9G512400
- Pahal.9G512500
- Pahal.9G518400
- Pahal.9G531200
- Pahal.9G557100
- Pahal.9G559600
- Pahal.9G632700

Carbohydrate metabolism > starch metabolism (64):
- Pahal.1G028700
- Pahal.1G064800
- Pahal.1G252500
- Pahal.1G381200
- Pahal.1G409600
- Pahal.1G409700
- Pahal.1G439200
- Pahal.2G080400
- Pahal.2G106200
- Pahal.2G133100
- Pahal.2G170800
- Pahal.2G216100
- Pahal.2G289400
- Pahal.2G289500
- Pahal.2G289600
- Pahal.2G294900
- Pahal.2G297600
- Pahal.2G399600
- Pahal.2G399700
- Pahal.2G455100
- Pahal.2G478900
- Pahal.3G017600
- Pahal.3G139400
- Pahal.3G166300
- Pahal.3G201700
- Pahal.3G291600
- Pahal.3G407500
- Pahal.4G007700
- Pahal.4G016400
- Pahal.4G058700
- Pahal.4G171300
- Pahal.4G193400
- Pahal.4G265400
- Pahal.4G317966
- Pahal.4G338500
- Pahal.5G088000
- Pahal.5G182700
- Pahal.5G233800
- Pahal.5G266200
- Pahal.5G361600
- Pahal.5G463100
- Pahal.5G497800
- Pahal.6G059500
- Pahal.6G152400
- Pahal.6G178200
- Pahal.6G235200
- Pahal.6G235400
- Pahal.6G266000
- Pahal.7G027000
- Pahal.7G135000
- Pahal.7G138000
- Pahal.7G279300
- Pahal.7G297600
- Pahal.7G341800
- Pahal.8G019800
- Pahal.9G081100
- Pahal.9G098700
- Pahal.9G132200
- Pahal.9G202800
- Pahal.9G241000
- Pahal.9G380300
- Pahal.9G610100
- Pahal.9G615800
- Pahal.9G638200

Carbohydrate metabolism > trehalose metabolism (13):
- Pahal.1G336400
- Pahal.1G399900
- Pahal.2G105800
- Pahal.2G245500
- Pahal.2G374300
- Pahal.2G452900
- Pahal.2G453000
- Pahal.3G211700
- Pahal.4G259400
- Pahal.6G190600
- Pahal.9G391200
- Pahal.9G412900
- Pahal.9G445600

Carbohydrate metabolism > oligosaccharide metabolism (9):
Pahal.2G094000, Pahal.2G493800, Pahal.4G309700, Pahal.4G310000, Pahal.5G489000, Pahal.6G249100, Pahal.8G255800, Pahal.9G040600, Pahal.9G486900

Carbohydrate metabolism > sorbitol metabolism (3):
- Pahal.1G018600
- Pahal.1G018700
- Pahal.6G291500

Carbohydrate metabolism > mannose metabolism (9):
Pahal.1G018600, Pahal.1G018700, Pahal.2G115800, Pahal.4G191600, Pahal.4G354000, Pahal.4G354100, Pahal.5G458500, Pahal.8G224200, Pahal.9G378000

Carbohydrate metabolism > galactose metabolism (1):
- Pahal.9G022800

Carbohydrate metabolism > ribose metabolism (1):
- Pahal.5G215800

Carbohydrate metabolism > oxidative pentose phosphate pathway (20):
Pahal.1G294400, Pahal.2G044100, Pahal.2G323900, Pahal.2G340500, Pahal.2G440500, Pahal.3G254800, Pahal.4G337300, Pahal.4G337700, Pahal.4G351400, Pahal.5G026700, Pahal.5G034400, Pahal.6G293800, Pahal.7G053700, Pahal.7G057000, Pahal.7G093000, Pahal.7G196100, Pahal.8G175500, Pahal.9G429800, Pahal.9G431900, Pahal.9G486400

Identifier: 3
Child terms with annotated genes: Carbohydrate metabolism > sucrose metabolism (59); Carbohydrate metabolism > gluconeogenesis (6); Carbohydrate metabolism > fermentation (11); Carbohydrate metabolism > plastidial glycolysis (17); Carbohydrate metabolism > nucleotide sugar biosynthesis (56); Carbohydrate metabolism > starch metabolism (64); Carbohydrate metabolism > trehalose metabolism (13); Carbohydrate metabolism > oligosaccharide metabolism (9); Carbohydrate metabolism > sorbitol metabolism (3); Carbohydrate metabolism > mannose metabolism (9); Carbohydrate metabolism > galactose metabolism (1); Carbohydrate metabolism > ribose metabolism (1); Carbohydrate metabolism > oxidative pentose phosphate pathway (20)
